Divinyl ether biosynthesis II (13-LOX)

Organism: Pistacia vera
Source: Plant Reactome R-PVE-1119566; GO: ether biosynthetic process (GO:1901503)

Inferred computationally, by protein orthology, from the curated rice pathway; names of forms and residue numbers follow that pathway's proteins.

Parent pathway: Secondary metabolism

Steps:

Step 1. Lipoxygenase
Equation: LINA + O2 → 13-HPOD
Takes place in: cytosol
Where:
  LINA = linoleic acid
  13-HPOD = 13(S)-HPODE